Organism: Humulus lupulus
Source: HopCyc enzyme list, placed on PMN pathways by enzyme name (computationally predicted pathway/genome database)

Steps:
1. (R)-lactate + H+ => methylglyoxal + H2O (EC 4.2.1.130)
   enzyme: glyoxalase, encoded by 007154F.G2, 007154F.G1, 000145F.G65

Genes (3): 007154F.G2, 007154F.G1, 000145F.G65

The pathway described above is: methylglyoxal degradation IX

Identifier: PWY-8458
Pathway class: Methylglyoxal Detoxification
Linked pathways: methylglyoxal -> L-threonine degradation III (to methylglyoxal)
Evidence in the reference record: experimental
